CDP-diacylglycerol biosynthesis II

Organism: Oryza sativa japonica
Source: OryzaCyc PMN 17 (computationally predicted pathway/genome database)

Identifier: PWY0-1319
Pathway class: CDP-diacylglycerol Biosynthesis
Part of: superpathway of phospholipid biosynthesis II (plants); phosphatidylglycerol biosynthesis I
Linked pathways: a CDP-diacylglycerol -> phosphatidylserine and phosphatidylethanolamine biosynthesis I
References: PMID 9370311

Summary:
Supporting evidence for this pathway in Oryza sativa Japonica Group: This pathway is on the list of Common Viridiplantae Pathways (CVP) generated for the COMET project, which includes pathways that are thought to be present in all or most Viridiplantae species including algae. All UPP pathways are automatically imported into databases regardless of Pathologic predictions. Summary from MetaCyc: General Background Phospholipids are important membrane components. Most of the phospholipids belong to the category of phosphoglycerides. The simplest phosphoglycerides, which are known as phosphatidate (or diacylglycerol phosphate), are composed of a glycerol molecule attached to two fatty acids and one phosphate group. The carboxyl group of each fatty acid is esterified to the hydroxyl groups on carbon-1 and carbon-2 of the glycerol molecule, while the phosphate group is attached to carbon-3 by an ester link. Phosphatidates are precursors for many phosphoglycerides found in animals, plants and yeast, including a phosphatidylinositol, a phosphatidylserine, a phosphatidylethanolamine, and a cardiolipin. As part of the synthesis of phosphoglycerides, either the phosphatidate or the modifying compound need to be activated by CTP. In some cases, the modifying compound is activated, as in the case of choline and ethanolamine, which form CDP-choline and CDP-ethanolamine, respectively. However, in the case of other compounds, such as L-serine and myo-inositol, the phosphatidate is activated first, forming a CDP-diacylglycerol, which then reacts with the modifying compound to form the phosphoglyceride. About This Pathway This pathway describes the biosynthesis of a CDP-diacylglycerol in some Gram-negative bacteria (primarily the Gammaproteobacteria) as well as the chloroplasts of green plants. In this pathway the production of the intermediate a 2-lysophosphatidate is catalyzed by a type of the membrane-bound enzyme glycerol-3-phosphate acyltransferase that uses ACYL-ACP as the acyl donor. Bacteria enzymes that can utilze ACYL-ACP are found only in some Gram-negative bacteria. They are encoded by the EG10740 gene, and can also utilize a long-chain fatty acyl-CoA thioesters. The plasitidic enzyme can use only ACYL-ACP [PMID 9370311]. The addition of the second acyl moiety is catalyzed by 1-acylglycerol-3-phosphate O-acyltransferase. The bacterial enzyme, which is universally expressed in all bacteria, is encoded by EG11377. As in the case of PlsB, it can utilize either a fatty acyl-[acp] or an acyl-CoA thioester as the acyl donor. A pathway that describes the usage of acyl-CoA donors can be found at CDP-diacylglycerol biosynthesis I. It should be noted that most bacteria utilize a different route for the synthesis of a 2-lysophosphatidate, as described in CDP-diacylglycerol biosynthesis III. More information can be found in superpathway of phospholipid biosynthesis II (plants).

Reactions in order:
1. glycerone phosphate + NAD(P)H + H+ => sn-glycerol 3-phosphate + NAD(P)+ (EC 1.1.1.94; GLYC3PDEHYDROGBIOSYN-RXN)
   no enzyme is linked to this step in the database
2. ACYL-ACP + sn-glycerol 3-phosphate => a 2-lysophosphatidate + ACP (EC 2.3.1.15; RXN-10462)
   no enzyme is linked to this step in the database
3. a 2-lysophosphatidate + ACYL-ACP => a phosphatidate + ACP (EC 2.3.1.51; 1-ACYLGLYCEROL-3-P-ACYLTRANSFER-RXN)
   no enzyme is linked to this step in the database
4. CTP + a phosphatidate + H+ => a CDP-diacylglycerol + pyrophosphate (EC 2.7.7.41; CDPDIGLYSYN-RXN)
   enzyme: phosphatidate cytidylyltransferase, encoded by Os01g0758400, Os11g0549650, Os11g0549690, Os05g0295700, Os10g0327300

Genes (5): Os01g0758400, Os11g0549650, Os11g0549690, Os05g0295700, Os10g0327300
